One subsystem of EMBL GEMs Microbacterium ketosireducens DSM 12510, a genome-scale metabolic model of Microbacterium ketosireducens DSM 12510: 12 reactions and 9 genes.
The model file names no subsystems; reactions are grouped by the subsystem or pathway that their identifiers have in BiGG, VMH, KEGG or MetaCyc, so a group may be only a fragment of its pathway.

1. Acetate kinase, EC 2.7.2.15
   Acetate + ATP ⇌ Acetyl phosphate + ADP  (cytosol)
   Genes: WP_045277361.1

2. Phosphotransacetylase, EC 2.3.1.8
   Acetyl-CoA + Phosphate ⇌ Acetyl phosphate + CoA  (cytosol)
   Genes: WP_045277360.1

3. Acetyl-CoA synthetase, EC 6.2.1.1
   Acetate + ATP + CoA → Acetyl-CoA + AMP + Diphosphate  (cytosol)
   Genes: WP_045277380.1

4. Acetaldehyde dehydrogenase (acetylating), EC 1.2.1.10
   Acetaldehyde + CoA + NAD+ ⇌ Acetyl-CoA + H+ + NADH  (cytosol)
   Genes: WP_045276367.1

5. Acetaldehyde dehydrogenase
   Acetyl-CoA + 2 H+ + 2 NADH → CoA + Ethanol + 2 NAD+  (cytosol)
   Genes: WP_045276367.1

6. Alcohol dehydrogenase (ethanol), EC 1.1.1.71
   Ethanol + NAD+ ⇌ Acetaldehyde + H+ + NADH  (cytosol)
   Genes: WP_045275789.1 or WP_045276367.1

7. Alcohol dehydrogenase  reverse rxn  acetaldehyde   ethanol, EC 1.1.1.71
   Acetaldehyde + H+ + NADH → Ethanol + NAD+  (cytosol)
   Genes: WP_045275789.1 or WP_045276367.1

8. Aldose reductase (acetol)
   Acetol + H+ + NADPH → (S)-Propane-1,2-diol + NADP+  (cytosol)

9. (S)-Malate:(acceptor) oxidoreductase, EC 1.1.5.4
   FAD + L-Malate → FADH2 + Oxaloacetate  (cytosol)
   Genes: WP_084613803.1

10. Oxaloacetate decarboxylase, EC 4.1.1.3
   H+ + Oxaloacetate → CO2 + Pyruvate  (cytosol)
   Genes: WP_045275696.1

11. Pyruvate decarboxylase, EC 4.1.1.1
   H+ + Pyruvate → Acetaldehyde + CO2  (cytosol)
   Genes: WP_045274093.1

12. L LACD
   L-Lactate + 2 Ferricytochrome c → Pyruvate + 2 Ferrocytochrome c C42H53FeN8O6S2  (cytosol)
   Genes: WP_045275608.1

Subsystem: Pyruvate metabolism